TRNA-queuosine biosynthesis in Arthrobacter woluwensis

Class: tRNA modification. Proteins placed by automatic annotation (unreviewed entries).

Member: tRNA-guanosine(34) preQ1 transglycosylase (EC 2.4.2.29). Genes: tgt (SAMN04489745_3326, A0A1H4VVA8)
  7-aminomethyl-7-carbaguanine + guanosine(34) in tRNA = 7-aminomethyl-7-carbaguanosine(34) in tRNA + guanine [RHEA:24104]
